# Steroid degradation - Bradyrhizobium dasycarpae
KEGG pathway bdy00984
Organism: Bradyrhizobium dasycarpae (Prokaryotes > Bacteria > Alphaproteobacteria > Bradyrhizobium)
Genes are placed on KEGG's reference pathway by orthology. The organism may not use every step.
Only part of this genome's gene assignments is listed here.
Class: Metabolism > Xenobiotics biodegradation and metabolism

Reactions
- (2E)-7-Carboxy-4-methyl-5-oxohept-2-enoyl-CoA => 7-Carboxy-3-hydroxy-4-methyl-5-oxoheptanoyl-CoA. (2E)-7-Carboxy-4-methyl-5-oxohept-2-enoyl-CoA + H2O <=> 7-Carboxy-3-hydroxy-4-methyl-5-oxoheptanoyl-CoA (R13485, EC 4.2.1.-). Catalysed by enoyl-CoA hydratase: ACETMP_17235.
